EMBL GEMs Lacinutrix himadriensis E4 9a: Tyrosine metabolism
Organism: Lacinutrix himadriensis E4 9a
7 reactions and 4 genes.
The model file names no subsystems; reactions are grouped by the subsystem or pathway that their identifiers have in BiGG, VMH, KEGG or MetaCyc, so a group may be only a fragment of its pathway.

reaction | equation | compartment | EC | gene rule | PMID
34HPPOR: 4 Hydroxyphenylpyruvateoxygen oxidoreductase | 3-(4-Hydroxyphenyl)pyruvate + O2 => CO2 + Homogentisate | cytosol | 1.13.11.27 | WP_055444324.1 | -
HGNTOR: Homogentisateoxygen 1 2 oxidoreductase  decyclizing | O2 + Homogentisate => H+ + 4 Maleylacetoacetate | cytosol | 1.13.11.5 | WP_055444323.1 | -
MACACI: Maleylacetoacetate isomerase | 4 Maleylacetoacetate => 4 Fumarylacetoacetate | cytosol | 5.2.1.2 | - | -
FUMAC: Fumarylacetoacetase | H2O + 4 Fumarylacetoacetate => Acetoacetate + Fumarate + H+ | cytosol | 3.7.1.2 | WP_055442244.1 | -
5CM2HMUDI: 5 carboxymethyl 2 hydroxymuconate delta isomerase | 5-Carboxymethyl-2-hydroxymuconate => 5-Carboxy-2-oxohept-3-enedioate | cytosol | 5.3.3.10 | - | -
HHDDI: 2-hydroxyhepta-2,4-diene-1,7-dioate isomerase | 2-Hydroxyhepta-2-4-dienedioate <=> 2-Oxohept-3-ene-1,7-dioate | cytosol | - | WP_055445226.1 | -
OHEDH: 2-oxo-hept-3-ene-1,7-dioate hydratase | H2O + 2-Oxohept-3-ene-1,7-dioate => 2,4-Dihydroxyhept-2-enedioate | cytosol | 4.2.1.- | - | -